Thiamine diphosphate biosynthesis in Chryseobacterium scophthalmum

Class: Cofactor biosynthesis. Proteins placed by automatic annotation (unreviewed entries).

Sub-pathway: 4-methyl-5-(2-phosphoethyl)-thiazole from 5-(2-hydroxyethyl)-4-methylthiazole
Step 1 of 1: hydroxyethylthiazole kinase (EC 2.7.1.50). Genes: thiM (SAMN05421769_1368, A0A1N6FK40)
  5-(2-hydroxyethyl)-4-methylthiazole + ATP = 4-methyl-5-(2-phosphooxyethyl)-thiazole + ADP + H(+) [RHEA:24212]

Sub-pathway: thiamine phosphate from 4-amino-2-methyl-5-diphosphomethylpyrimidine and 4-methyl-5-(2-phosphoethyl)-thiazole
Step 1 of 1: thiamine phosphate synthase (EC 2.5.1.3). Genes: thiE (SAMN05421769_2187, A0A1N6H442)
  2-[(2R,5Z)-2-carboxy-4-methylthiazol-5(2H)-ylidene]ethyl phosphate + 4-amino-2-methyl-5-(diphosphooxymethyl)pyrimidine + 2 H(+) = thiamine phosphate + CO2 + diphosphate [RHEA:47844]
  2-(2-carboxy-4-methylthiazol-5-yl)ethyl phosphate + 4-amino-2-methyl-5-(diphosphooxymethyl)pyrimidine + 2 H(+) = thiamine phosphate + CO2 + diphosphate [RHEA:47848]
  4-methyl-5-(2-phosphooxyethyl)-thiazole + 4-amino-2-methyl-5-(diphosphooxymethyl)pyrimidine + H(+) = thiamine phosphate + diphosphate [RHEA:22328]
Step 1 of 1: thiamine phosphate synthase (EC 2.5.1.3). Genes: thiE (SAMN05421769_1369, A0A1N6FK41)
  2-(2-carboxy-4-methylthiazol-5-yl)ethyl phosphate + 4-amino-2-methyl-5-(diphosphooxymethyl)pyrimidine + 2 H(+) = thiamine phosphate + CO2 + diphosphate [RHEA:47848]
  4-methyl-5-(2-phosphooxyethyl)-thiazole + 4-amino-2-methyl-5-(diphosphooxymethyl)pyrimidine + H(+) = thiamine phosphate + diphosphate [RHEA:22328]
  2-[(2R,5Z)-2-carboxy-4-methylthiazol-5(2H)-ylidene]ethyl phosphate + 4-amino-2-methyl-5-(diphosphooxymethyl)pyrimidine + 2 H(+) = thiamine phosphate + CO2 + diphosphate [RHEA:47844]

Sub-pathway: thiamine diphosphate from thiamine phosphate
Step 1 of 1: thiamine-phosphate kinase (EC 2.7.4.16). Genes: thiL (SAMN05421769_2493, A0A1N6HG59)
  thiamine phosphate + ATP = thiamine diphosphate + ADP [RHEA:15913]

Not placed at a step:
Member: phosphomethylpyrimidine synthase (EC 4.1.99.17). Genes: thiC (SAMN05421769_2189, A0A1N6H465)
  5-amino-1-(5-phospho-beta-D-ribosyl)imidazole + S-adenosyl-L-methionine = 4-amino-2-methyl-5-(phosphooxymethyl)pyrimidine + CO + 5'-deoxyadenosine + formate + L-methionine + 3 H(+) [RHEA:24840]
Member: thiazole synthase (EC 2.8.1.10). Genes: thiG (SAMN05421769_2186, A0A1N6H468)
  [ThiS sulfur-carrier protein]-C-terminal-Gly-aminoethanethioate + 2-iminoacetate + 1-deoxy-D-xylulose 5-phosphate = [ThiS sulfur-carrier protein]-C-terminal Gly-Gly + 2-[(2R,5Z)-2-carboxy-4-methylthiazol-5(2H)-ylidene]ethyl phosphate + 2 H2O + H(+) [RHEA:26297]
Member: aminopyrimidine aminohydrolase (EC 3.5.99.2). Genes: SAMN05421769_1371 (A0A1N6FK72)
  4-amino-5-aminomethyl-2-methylpyrimidine + H2O = 4-amino-5-hydroxymethyl-2-methylpyrimidine + NH4(+) [RHEA:31799]
  thiamine + H2O = 5-(2-hydroxyethyl)-4-methylthiazole + 4-amino-5-hydroxymethyl-2-methylpyrimidine + H(+) [RHEA:17509]
